Organism: Sequoiadendron giganteum
Source: MapMan bin assignment (PLAZA 5.0)

Genes assigned to this bin (1):
- SEGI_16261

MapMan bin: Coenzyme metabolism > FMN/FAD biosynthesis > pyrimidine deaminase (PyrD)
Identifier: 7.10.4
Parent bin: Coenzyme metabolism > FMN/FAD biosynthesis
